IMP biosynthesis via de novo pathway in Vulcanibacillus modesticaldus

Class: Purine metabolism. Proteins placed by automatic annotation (unreviewed entries).

Sub-pathway: IMP from 5-formamido-1-(5-phospho-D-ribosyl)imidazole-4-carboxamide
Step 1 of 1: IMP cyclohydrolase (EC 3.5.4.10); phosphoribosylaminoimidazolecarboxamide formyltransferase (EC 2.1.2.3). Genes: purH (BHF71_08905, A0A1D2YUT1)
  IMP + H2O = 5-formamido-1-(5-phospho-D-ribosyl)imidazole-4-carboxamide [RHEA:18445]
  (6R)-10-formyltetrahydrofolate + 5-amino-1-(5-phospho-beta-D-ribosyl)imidazole-4-carboxamide = 5-formamido-1-(5-phospho-D-ribosyl)imidazole-4-carboxamide + (6S)-5,6,7,8-tetrahydrofolate [RHEA:22192]

Sub-pathway: N(1)-(5-phospho-D-ribosyl)glycinamide from 5-phospho-alpha-D-ribose 1-diphosphate
Step 1 of 2: amidophosphoribosyltransferase (EC 2.4.2.14). Genes: purF (BHF71_08920, A0A1D2YUZ6)
  5-phospho-beta-D-ribosylamine + L-glutamate + diphosphate = 5-phospho-alpha-D-ribose 1-diphosphate + L-glutamine + H2O [RHEA:14905]
Step 2 of 2: phosphoribosylamine--glycine ligase (EC 6.3.4.13). Genes: purD (BHF71_08900, A0A1D2YUX9)
  5-phospho-beta-D-ribosylamine + glycine + ATP = N(1)-(5-phospho-beta-D-ribosyl)glycinamide + ADP + phosphate + H(+) [RHEA:17453]

Sub-pathway: N(2)-formyl-N(1)-(5-phospho-D-ribosyl)glycinamide from N(1)-(5-phospho-D-ribosyl)glycinamide (10-formyl THF route)
Step 1 of 1: phosphoribosylglycinamide formyltransferase 1 (EC 2.1.2.2). Genes: purN (BHF71_08910, A0A1D2YUX0)
  N(1)-(5-phospho-beta-D-ribosyl)glycinamide + (6R)-10-formyltetrahydrofolate = N(2)-formyl-N(1)-(5-phospho-beta-D-ribosyl)glycinamide + (6S)-5,6,7,8-tetrahydrofolate + H(+) [RHEA:15053]

Sub-pathway: 5-amino-1-(5-phospho-D-ribosyl)imidazole from N(2)-formyl-N(1)-(5-phospho-D-ribosyl)glycinamide
Step 1 of 2: phosphoribosylformylglycinamidine synthase (EC 6.3.5.3). Genes: purS (BHF71_08935, A0A1D2YUU2), purL (BHF71_08925, A0A1D2YV08)
  N(2)-formyl-N(1)-(5-phospho-beta-D-ribosyl)glycinamide + L-glutamine + ATP + H2O = 2-formamido-N(1)-(5-O-phospho-beta-D-ribosyl)acetamidine + L-glutamate + ADP + phosphate + H(+) [RHEA:17129]
Step 1 of 2: phosphoribosylformylglycinamidine synthase (EC 6.3.5.3); glutaminase (EC 3.5.1.2). Genes: purQ (BHF71_08930, A0A1D2YUW5)
  N(2)-formyl-N(1)-(5-phospho-beta-D-ribosyl)glycinamide + L-glutamine + ATP + H2O = 2-formamido-N(1)-(5-O-phospho-beta-D-ribosyl)acetamidine + L-glutamate + ADP + phosphate + H(+) [RHEA:17129]
  L-glutamine + H2O = L-glutamate + NH4(+) [RHEA:15889]
Step 2 of 2: phosphoribosylformylglycinamidine cyclo-ligase (EC 6.3.3.1). Genes: purM (BHF71_08915, A0A1D2YUT9)
  2-formamido-N(1)-(5-O-phospho-beta-D-ribosyl)acetamidine + ATP = 5-amino-1-(5-phospho-beta-D-ribosyl)imidazole + ADP + phosphate + H(+) [RHEA:23032]

Sub-pathway: 5-amino-1-(5-phospho-D-ribosyl)imidazole-4-carboxylate from 5-amino-1-(5-phospho-D-ribosyl)imidazole (N5-CAIR route)
Step 1 of 2: 5-(carboxyamino)imidazole ribonucleotide synthase (EC 6.3.4.18). Genes: purK (BHF71_08950, A0A1D2YUY8)
  5-amino-1-(5-phospho-beta-D-ribosyl)imidazole + hydrogencarbonate + ATP = 5-carboxyamino-1-(5-phospho-D-ribosyl)imidazole + ADP + phosphate + 2 H(+) [RHEA:19317]
Step 2 of 2: 5-(carboxyamino)imidazole ribonucleotide mutase (EC 5.4.99.18). Genes: purE (BHF71_08955, A0A1D2YUU3)
  5-carboxyamino-1-(5-phospho-D-ribosyl)imidazole + H(+) = 5-amino-1-(5-phospho-D-ribosyl)imidazole-4-carboxylate [RHEA:13193]

Sub-pathway: 5-amino-1-(5-phospho-D-ribosyl)imidazole-4-carboxamide from 5-amino-1-(5-phospho-D-ribosyl)imidazole-4-carboxylate
Step 1 of 2: phosphoribosylaminoimidazolesuccinocarboxamide synthase (EC 6.3.2.6). Genes: purC (BHF71_08940, A0A1D2YUV5)
  5-amino-1-(5-phospho-D-ribosyl)imidazole-4-carboxylate + L-aspartate + ATP = (2S)-2-[5-amino-1-(5-phospho-beta-D-ribosyl)imidazole-4-carboxamido]succinate + ADP + phosphate + 2 H(+) [RHEA:22628]
Step 2 of 2: adenylosuccinate lyase (EC 4.3.2.2). Genes: BHF71_08945 (A0A1D2YUU8)
  N(6)-(1,2-dicarboxyethyl)-AMP = fumarate + AMP [RHEA:16853]
  (2S)-2-[5-amino-1-(5-phospho-beta-D-ribosyl)imidazole-4-carboxamido]succinate = 5-amino-1-(5-phospho-beta-D-ribosyl)imidazole-4-carboxamide + fumarate [RHEA:23920]
